Organism: Nocardia nova. Proteins placed by automatic annotation (unreviewed entries).

Sub-pathway: heme O from protoheme
Step 1 of 1: heme o synthase (EC 2.5.1.141). Genes: ctaB (C5F51_28260, A0A2S5ZYX6)
  heme b + (2E,6E)-farnesyl diphosphate + H2O = Fe(II)-heme o + diphosphate [RHEA:28070]

Pathway: heme O biosynthesis (porphyrin-containing compound metabolism) in Nocardia nova.
